MapMan bin: Chromatin organisation > DNA methylation > ROS1-mediated DNA demethylation > ROS1-recruitment complex > component IDM2/IDM3
Species: Erigeron canadensis
Database: MapMan bin assignment (PLAZA 5.0)
Identifier: 12.5.3.2.3
Parent bin: Chromatin organisation > DNA methylation > ROS1-mediated DNA demethylation > ROS1-recruitment complex

Genes assigned to this bin (1):
- ECA238G1770
